MapMan bin: Vesicle trafficking > post-Golgi trafficking > clathrin coated vesicle (CCV) machinery > TPLATE cargo co-adaptor complex > component TWD40
Species: Tripterygium wilfordii
Database: MapMan bin assignment (PLAZA 5.0)
Identifier: 22.3.1.7.4
Parent bin: Vesicle trafficking > post-Golgi trafficking > clathrin coated vesicle (CCV) machinery > TPLATE cargo co-adaptor complex

Genes assigned to this bin (3):
- TWI38G1822
- TWI39G0913
- TWI53G0909
